CTP biosynthesis via de novo pathway in Erythranthe guttata

Class: Pyrimidine metabolism. Proteins placed by automatic annotation (unreviewed entries).

Sub-pathway: CTP from UDP
Step 2 of 2: CTP synthase (glutamine hydrolyzing) (EC 6.3.4.2). Genes: MIMGU_mgv1a003214mg (A0A022RUE7), MIMGU_mgv1a003818mg (A0A022S4A5)
  UTP + L-glutamine + ATP + H2O = CTP + L-glutamate + ADP + phosphate + 2 H(+) [RHEA:26426]

Not placed at a step:
Other members. Genes: MIMGU_mgv1a009568mg (A0A022Q966), MIMGU_mgv1a005731mg (A0A022RI71)
